AGORA2 Haemophilus parainfluenzae HK2019: Peptide metabolism
Organism: Haemophilus parainfluenzae HK2019
18 reactions and 5 genes.
Reactions are grouped by the subsystem they have in other AGORA2 strains.

- L-alanyl-L-aspartate + H2O <=> L-alanine + L-aspartate in the cytoplasm. Hydrolysis of L-alanyl-L-aspartate (EC 3.4.11.23), encoded by HMPREF1119_RS09405 or HMPREF1119_RS02160 or HMPREF1119_RS07900 or HMPREF1119_RS08640 or HMPREF1119_RS05130.
- L-alanyl-L-glutamine + H2O <=> L-alanine + L-glutamine in the cytoplasm. Hydrolysis of L-alanyl-L-glutamine (EC 3.4.11.23), encoded by HMPREF1119_RS09405 or HMPREF1119_RS02160 or HMPREF1119_RS07900 or HMPREF1119_RS08640 or HMPREF1119_RS05130.
- L-alanyl-L-glutamate + H2O <=> L-alanine + L-glutamate in the cytoplasm. Hydrolysis of L-alanyl-L-glutamate (EC 3.4.11.23), encoded by HMPREF1119_RS09405 or HMPREF1119_RS02160 or HMPREF1119_RS07900 or HMPREF1119_RS08640 or HMPREF1119_RS05130.
- L-alanylglycine + H2O <=> L-alanine + Glycine in the cytoplasm. Hydrolysis of L-alanylglycine (EC 3.4.11.23), encoded by HMPREF1119_RS09405 or HMPREF1119_RS02160 or HMPREF1119_RS07900 or HMPREF1119_RS08640 or HMPREF1119_RS05130.
- L-alanyl-L-histidine + H2O <=> L-alanine + L-histidine in the cytoplasm. Hydrolysis of L-alanyl-L-histidine (EC 3.4.11.23), encoded by HMPREF1119_RS09405 or HMPREF1119_RS02160 or HMPREF1119_RS07900 or HMPREF1119_RS08640 or HMPREF1119_RS05130.
- L-alanyl-L-leucine + H2O <=> L-alanine + L-leucine in the cytoplasm. Hydrolysis of L-alanyl-L-leucine (EC 3.4.11.23), encoded by HMPREF1119_RS09405 or HMPREF1119_RS02160 or HMPREF1119_RS07900 or HMPREF1119_RS08640 or HMPREF1119_RS05130.
- L-alanyl-L-threonine + H2O <=> L-alanine + L-threonine in the cytoplasm. Hydrolysis of L-alanyl-L-threonine (EC 3.4.11.23), encoded by HMPREF1119_RS09405 or HMPREF1119_RS02160 or HMPREF1119_RS07900 or HMPREF1119_RS08640 or HMPREF1119_RS05130.
- H2O + L-methionyl-L-alanine <=> L-alanine + L-methionine in the cytoplasm. Hydrolysis of L-methionyl-L-alanine (EC 3.4.11.23), encoded by HMPREF1119_RS09405 or HMPREF1119_RS02160 or HMPREF1119_RS07900 or HMPREF1119_RS08640 or HMPREF1119_RS05130.
- Glycyl-L-methionine + H2O <=> Glycine + L-methionine in the cytoplasm. Hydrolysis of Glycyl-L-methionine (EC 3.4.11.23), encoded by HMPREF1119_RS09405 or HMPREF1119_RS02160 or HMPREF1119_RS07900 or HMPREF1119_RS08640 or HMPREF1119_RS05130.
- Glycyl-L-asparagine + H2O <=> L-asparagine + Glycine in the cytoplasm. Hydrolysis of Glycyl-L-asparagine (EC 3.4.11.23), encoded by HMPREF1119_RS09405 or HMPREF1119_RS02160 or HMPREF1119_RS07900 or HMPREF1119_RS08640 or HMPREF1119_RS05130.
- Glycyl-L-aspartate + H2O <=> L-aspartate + Glycine in the cytoplasm. Hydrolysis of Glycyl-L-aspartate (EC 3.4.11.23), encoded by HMPREF1119_RS09405 or HMPREF1119_RS02160 or HMPREF1119_RS07900 or HMPREF1119_RS08640 or HMPREF1119_RS05130.
- Glycyl-L-glutamine + H2O <=> L-glutamine + Glycine in the cytoplasm. Hydrolysis of Glycyl-L-glutamine (EC 3.4.11.23), encoded by HMPREF1119_RS09405 or HMPREF1119_RS02160 or HMPREF1119_RS07900 or HMPREF1119_RS08640 or HMPREF1119_RS05130.
- Glycyl-L-glutamate + H2O <=> L-glutamate + Glycine in the cytoplasm. Hydrolysis of Glycyl-L-glutamate (EC 3.4.11.23), encoded by HMPREF1119_RS09405 or HMPREF1119_RS02160 or HMPREF1119_RS07900 or HMPREF1119_RS08640 or HMPREF1119_RS05130.
- Glycylleucine + H2O <=> Glycine + L-leucine in the cytoplasm. Hydrolysis of Glycylleucine (EC 3.4.11.2), encoded by HMPREF1119_RS09405 or HMPREF1119_RS02160 or HMPREF1119_RS07900 or HMPREF1119_RS08640 or HMPREF1119_RS05130.
- Glycylphenylalanine + H2O <=> Glycine + L-phenylalanine in the cytoplasm. Hydrolysis of Glycylphenylalanine (EC 3.4.11.2), encoded by HMPREF1119_RS09405 or HMPREF1119_RS02160 or HMPREF1119_RS07900 or HMPREF1119_RS08640 or HMPREF1119_RS05130.
- Glycylproline + H2O <=> Glycine + L-proline in the cytoplasm. Hydrolysis of Prolylglycine (EC 3.4.13.18), encoded by HMPREF1119_RS09405 or HMPREF1119_RS02160 or HMPREF1119_RS07900 or HMPREF1119_RS08640 or HMPREF1119_RS05130.
- Glycyl-L-tyrosine + H2O <=> Glycine + L-tyrosine in the cytoplasm. Hydrolysis of Glycyl-L-tyrosine (EC 3.4.11.23), encoded by HMPREF1119_RS09405 or HMPREF1119_RS02160 or HMPREF1119_RS07900 or HMPREF1119_RS08640 or HMPREF1119_RS05130.
- Gly-Cys + H2O => L-cysteine + Glycine in the cytoplasm. Gly-Cys aminopeptidase, encoded by HMPREF1119_RS09405 or HMPREF1119_RS02160 or HMPREF1119_RS07900 or HMPREF1119_RS08640 or HMPREF1119_RS05130.

Genes: HMPREF1119_RS09405, HMPREF1119_RS02160, HMPREF1119_RS07900, HMPREF1119_RS08640, HMPREF1119_RS05130